ABC transporters - Marinobacter salarius
KEGG pathway msr02010
Organism: Marinobacter salarius (Prokaryotes > Bacteria > other Gammaproteobacteria > Marinobacter)
Derived from the reference map by orthology, which does not show that the pathway is active here.
Class: Environmental Information Processing > Membrane transport

The ATP-binding cassette (ABC) transporters form one of the largest known protein families, and are widespread in bacteria, archaea, and eukaryotes. They couple ATP hydrolysis to active transport of a wide variety of substrates such as ions, sugars, lipids, sterols, peptides, proteins, and drugs. The structure of a prokaryotic ABC transporter usually consists of three components; typically two integral membrane proteins each having six transmembrane segments, two peripheral proteins that bind and hydrolyze ATP, and a periplasmic (or lipoprotein) substrate-binding protein. Many of the genes for the three components form operons as in fact observed in many bacterial and archaeal genomes. On the other hand, in a typical eukaryotic ABC transporter, the membrane spanning protein and the ATP-binding protein are fused, forming a multi-domain protein with the membrane-spanning domain (MSD) and the nucleotide-binding domain (NBD).

## Interactions and regulation (reference wiring, genes placed by orthology)
Orthophosphate is linked to the complex of AU15_01660 [pstB] + AU15_01655 [pstA] + AU15_01650 [pstC] + AU15_01645 [pstS] (relation type not given).
Tungstate is linked to the complex of AU15_02780 [tupB] + AU15_02770 [tupA] (relation type not given).
Nitrate/Nitrite/Cyanate is linked to AU15_04995 [nrtC] (relation type not given).
L-Glutamine is linked to the complex of artP + glnP (relation type not given).
Orthophosphoric monoester is linked to the complex of AU15_12300 [phnC]/AU15_08100 [phnC]/AU15_17805 [phnC] + AU15_09535 [phnE]/AU15_17795 [phnE] + AU15_12305 [phnD]/AU15_08105 [phnD] (relation type not given).
Spermidine/Putrescine is linked to the complex of potA + AU15_09515 [potB] + AU15_09520 [potC] + AU15_09525 [potD] (relation type not given).
Fe3+ is linked to the complex of AU15_08990 [afuC] + AU15_06765 [afuB] (relation type not given).
Molybdate is linked to the complex of AU15_02100 [modB] + AU15_02105 [modA] (relation type not given).
L-Amino acid is linked to the complex of artP + AU15_10550 [aapJ] (relation type not given).
L-Arginine/L-Ornithine is linked to the complex of AU15_11105 [aotP] + AU15_11095 [aotQ] + AU15_11090 [aotM] + AU15_11100 [aotJ] (relation type not given).
S-Methyl-L-cysteine is linked to the complex of AU15_04785 [yxeO] + AU15_04795 [yxeM] (relation type not given).
Lipopolysaccharide is linked to the complex of AU15_00915 [lptB] + AU15_16395 [lptG] + AU15_16390 [lptF]/AU15_16385 [lptF] (relation type not given).
Heme is linked to AU15_10045 [ccmC] (relation type not given).
Maltose/Maltodextrin is linked to the complex of AU15_15665 [malK] + malG + malF (relation type not given).
Betaine/Choline/L-Proline is linked to the complex of AU15_02150 [proV] + AU15_02170 [proX] (relation type not given).
Betaine/Choline/L-Proline is linked to the complex of AU15_17645 [opuBD] + AU15_17630 [opuC] (relation type not given).
Galactose oligosaccharide/Cyclomaltodextrin/Maltodextrin is linked to AU15_15665 [malK] (relation type not given).
L-Valine/L-Leucine/L-Isoleucine is linked to the complex of livF group (livF, AU15_13810 [livF], AU15_18870 [livF], AU15_05600 [livF], AU15_21375 [livF]) + AU15_18865 [livG]/AU15_05605 [livG] + AU15_13800 [livM]/AU15_09730 [livM] + AU15_18855 [livH]/AU15_15955 [livH] + AU15_09720 [livK]/AU15_10805 [livK] (relation type not given).
Mannitol/D-Sorbitol is linked to the complex of AU15_15665 [malK] + AU15_15675 [smoF] + AU15_15680 [smoE] (relation type not given).
D-Methionine is linked to the complex of AU15_19415 [metN] + AU15_19420 [metI] + AU15_19425 [metQ] (relation type not given).
Urea is linked to the complex of AU15_18695 [urtD] + AU15_18700 [urtC] + AU15_18710 [urtA] (relation type not given).
Oligopeptide is linked to the complex of oppD + AU15_08690 [oppC] + AU15_08680 [oppA] (relation type not given).
alpha,alpha-Trehalose/Maltose is linked to AU15_15665 [malK] (relation type not given).
Phospholipid is linked to the complex of AU15_07290 [mlaF]/AU15_00940 [mlaF] + AU15_07295 [mlaE]/AU15_00945 [mlaE] + AU15_00955 [mlaC] + AU15_07285 [mlaD]/AU15_00950 [mlaD] + AU15_00960 [mlaB] (relation type not given).
Fe(III)hydroxamate is linked to the complex of AU15_21255 [fhuD] + AU15_21250 [fhuC] (relation type not given).
D-Glucose/D-Mannose is linked to the complex of AU15_11865 [gtsC] + AU15_11860 [gtsB] + AU15_11855 [gtsA] (relation type not given).
Adenosine/Inosine/Uridine is linked to the complex of AU15_02840 [bmpA]/AU15_11250 [bmpA] + AU15_02900 [nupC] + AU15_11410 [nupA]/AU15_11285 [nupA] + AU15_11290 [nupB]/AU15_02895 [nupB] (relation type not given).
Zinc cation is linked to the complex of znuC + AU15_10295 [znuA] (relation type not given).
Glycerol is linked to the complex of AU15_18520 [glpS] + AU15_18505 [glpQ] + AU15_18515 [glpT] (relation type not given).

## Genes
AU15_02770: tungsten ABC transporter substrate-binding protein [K05772]
AU15_02780: ABC transporter permease [K05773]
AU15_04995: nitrate ABC transporter ATP-binding protein [K15578; EC 7.3.2.4]
AU15_02105: molybdate ABC transporter substrate-binding protein [K02020]
AU15_02100: molybdenum ABC transporter permease [K02018]
AU15_06765: iron ABC transporter permease [K02011]
AU15_08990: iron ABC transporter ATP-binding protein [K02010; EC 7.2.2.7]
AU15_09525: spermidine/putrescine ABC transporter substrate-binding protein [K11069]
AU15_09520: spermidine/putrescine ABC transporter permease [K11070]
AU15_09515: spermidine/putrescine ABC transporter permease [K11071]
potA (AU15_09510): putrescine/spermidine ABC transporter ATPase [K11072; EC 7.6.2.11]
AU15_02170: glycine/betaine ABC transporter substrate-binding protein [K02002]
AU15_02150: glycine/betaine ABC transporter [K02000; EC 7.6.2.9]
AU15_17630: osmoprotectant uptake system substrate-binding protein [K05845]
AU15_17645: ABC transporter [K05846]
malF (AU15_18440): maltose transporter membrane protein [K10109]
malG (AU15_18435): maltose transporter permease [K10110]
AU15_15665: sugar ABC transporter ATP-binding protein [K10111; EC 7.5.2.-]
AU15_15680: sugar ABC transporter substrate-binding protein [K10227]
AU15_15675: sugar ABC transporter permease [K10228]
AU15_00955: toluene tolerance protein [K07323]
AU15_07285: ABC transporter permease [K02067]
AU15_00950: organic solvent ABC transporter substrate-binding protein [K02067]
AU15_07295: ABC transporter permease [K02066]
AU15_00945: ABC transporter permease [K02066]
AU15_00960: NTP binding protein [K07122]
AU15_07290: iron ABC transporter ATP-binding protein [K02065]
AU15_00940: organic solvent ABC transporter ATP-binding protein [K02065]
AU15_02840: ABC transporter substrate-binding protein [K07335]
AU15_11250: ABC transporter substrate-binding protein [K07335]
AU15_11290: sugar ABC transporter permease [K23535]
AU15_02895: sugar ABC transporter permease [K23535]
AU15_02900: ABC transporter permease [K23536]
AU15_11410: ABC transporter [K23537]
AU15_11285: ABC transporter [K23537]
AU15_11855: sugar ABC transporter substrate-binding protein [K17315]
AU15_11860: sugar ABC transporter permease [K17316]
AU15_11865: sugar ABC transporter permease [K17317]
AU15_18505: sugar ABC transporter permease [K17323]
AU15_18520: ABC transporter [K17324]
AU15_18515: ABC transporter ATP-binding protein [K17325]
AU15_01645: phosphate ABC transporter substrate-binding protein [K02040]
AU15_01650: phosphate ABC transporter permease [K02037]
AU15_01655: phosphate ABC transporter permease [K02038]
AU15_01660: phosphate ABC transporter ATP-binding protein [K02036; EC 7.3.2.1]
AU15_12305: phosphonate ABC transporter substrate-binding protein [K02044]
AU15_08105: phosphonate ABC transporter substrate-binding protein [K02044]
AU15_09535: phosphonate ABC transporter permease [K02042]
AU15_17795: phosphate ABC transporter permease [K02042]
AU15_12300: phosphonate ABC transporter ATP-binding protein [K02041; EC 7.3.2.2]
AU15_08100: ABC transporter [K02041; EC 7.3.2.2]
AU15_17805: phosphonate ABC transporter ATP-binding protein [K02041; EC 7.3.2.2]
glnP (AU15_12005): glutamine ABC transporter permease [K10037]
artP (AU15_12000): arginine ABC transporter ATP-binding protein [K10038; EC 7.4.2.1]
AU15_10550: amino acid ABC transporter substrate-binding protein [K09969]
artP (AU15_10565): arginine ABC transporter ATP-binding protein [K09972; EC 7.4.2.1]
AU15_04795: amino acid ABC transporter substrate-binding protein [K16961]
AU15_04785: arginine ABC transporter ATP-binding protein [K16963]
AU15_11100: ABC transporter substrate-binding protein [K10022]
AU15_11090: ABC transporter permease [K10023]
AU15_11095: histidine/lysine/arginine/ornithine ABC transporter permease HisQ [K10024]
AU15_11105: ATP-binding protein [K10025; EC 7.4.2.1]
AU15_09720: ABC transporter permease [K01999]
AU15_10805: amino acid ABC transporter substrate-binding protein [K01999]
AU15_18855: ABC transporter permease [K01997]
AU15_15955: ABC transporter permease [K01997]
AU15_13800: ABC transporter permease [K01998]
AU15_09730: ABC transporter permease [K01998]
AU15_18865: ABC transporter ATP-binding protein [K01995]
AU15_05605: amino acid ABC transporter ATP-binding protein [K01995]
AU15_13810: branched-chain amino acid ABC transporter ATP-binding protein [K01996]
AU15_18870: amino acid ABC transporter ATPase [K01996]
AU15_05600: histidinol dehydrogenase [K01996]
livF (AU15_10785): amino acid ABC transporter ATP-binding protein [K01996]
AU15_21375: ABC transporter [K01996]
AU15_19425: methionine ABC transporter substrate-binding protein [K02073]
AU15_19420: metal ABC transporter permease [K02072]
AU15_19415: methionine ABC transporter ATP-binding protein [K02071]
AU15_18710: branched-chain amino acid ABC transporter substrate-binding protein [K11959]
AU15_18700: amino acid ABC transporter permease [K11961]
AU15_18695: urea ABC transporter ATP-binding protein [K11962]
AU15_08680: peptide ABC transporter substrate-binding protein [K15580]
AU15_08690: peptide ABC transporter permease [K15582]
oppD (AU15_08695): peptide ABC transporter ATP-binding protein [K15583]
AU15_07635: microcin C ABC transporter permease YejB [K13894]
AU15_07630: ABC transporter permease [K13895]
AU15_21255: ABC transporter substrate-binding protein [K23227]
AU15_21250: iron-hydroxamate transporter ATP-binding protein [K10829; EC 7.2.2.16]
AU15_10295: ABC transporter substrate-binding protein [K09815]
znuC (AU15_05805): zinc transporter [K09817; EC 7.2.2.20]
AU15_10050: heme exporter protein CcmD [K02196]
AU15_10045: heme ABC transporter permease [K02195]
AU15_16390: hypothetical protein [K07091]
AU15_16385: hypothetical protein [K07091]
AU15_16395: permease [K11720]
AU15_00915: lipopolysaccharide ABC transporter ATP-binding protein [K06861; EC 7.5.2.5]
AU15_06075: cell division protein [K09811]
AU15_06070: cell division protein FtsE [K09812]
AU15_08000: ABC transporter permease [K16013]
